# Biosynthesis of various plant secondary metabolites - Bremerella sp. P1
KEGG pathway brem00999
Organism: Bremerella sp. P1 (Prokaryotes > Bacteria > Planctomycetota > Bremerella)
Genes are placed on KEGG's reference pathway by orthology. The organism may not use every step.
Class: Metabolism > Biosynthesis of other secondary metabolites

Reactions
* L-Methionine => S-Adenosyl-L-methionine. Orthophosphate + Diphosphate + S-Adenosyl-L-methionine <=> ATP + L-Methionine + H2O (R00177, EC 2.5.1.6). Catalysed by S-adenosylmethionine synthetase: metK (PSR63_05260).
* 3-Dehydroshikimate => 3,5-Dehydroshikimate. 3-Dehydroshikimate + NADP+ <=> 3,5-Dehydroshikimate + NADPH + H+ (R12885, EC 1.1.1.25). Catalysed by 3-dehydroquinate dehydratase / shikimate dehydrogenase: aroE (PSR63_03210).
